# Teichoic acid biosynthesis - Rippkaea orientalis PCC 8801
KEGG pathway cyp00552
Organism: Rippkaea orientalis PCC 8801 (Prokaryotes > Bacteria > Cyanobacteriota > Rippkaea)
Genes are placed on KEGG's reference pathway by orthology. The organism may not use every step.
Class: Metabolism > Glycan biosynthesis and metabolism

Reactions:
  di-trans,poly-cis-Undecaprenyl diphosphate => di-trans,poly-cis-Undecaprenyl phosphate. di-trans,poly-cis-Undecaprenyl diphosphate + H2O <=> di-trans,poly-cis-Undecaprenyl phosphate + Orthophosphate (R05627, EC 3.6.1.27). Catalysed by undecaprenyl-diphosphatase: PCC8801_2864.
  UDP-N-acetyl-D-glucosamine + di-trans,poly-cis-Undecaprenyl phosphate => N-Acetyl-alpha-D-glucosaminyl-diphospho-ditrans,octacis-undecaprenol. UDP-N-acetyl-D-glucosamine + di-trans,poly-cis-Undecaprenyl phosphate <=> N-Acetyl-alpha-D-glucosaminyl-diphospho-ditrans,octacis-undecaprenol + UMP (R12859, EC 2.7.8.33). Catalysed by UDP-GlcNAc:undecaprenyl-phosphate/decaprenyl-phosphate GlcNAc-1-phosphate transferase: PCC8801_0077.
  N-Acetyl-alpha-D-glucosaminyl-diphospho-ditrans,octacis-undecaprenol + UDP-N-acetyl-D-mannosamine => N-Acetyl-beta-D-mannosaminyl-(1->4)-N-acetyl-alpha-D-glucosaminyl-diphospho-ditrans,octacis-undecaprenol. UDP-N-acetyl-D-mannosamine + N-Acetyl-alpha-D-glucosaminyl-diphospho-ditrans,octacis-undecaprenol <=> N-Acetyl-beta-D-mannosaminyl-(1->4)-N-acetyl-alpha-D-glucosaminyl-diphospho-ditrans,octacis-undecaprenol + UDP (R06129, EC 2.4.1.187). Catalysed by N-acetylglucosaminyldiphosphoundecaprenol N-acetyl-beta-D-mannosaminyltransferase: PCC8801_1827, PCC8801_3363.

Other genes on the map:
  PCC8801_1109: cell envelope-related transcriptional attenuator [K01005; EC 2.7.8.-]
  PCC8801_2524: cell envelope-related transcriptional attenuator [K01005; EC 2.7.8.-]
